DTDP-L-rhamnose biosynthesis in Neobittarella massiliensis (ex Bilen et al. 2018)

Class: Carbohydrate biosynthesis. Proteins placed by automatic annotation (unreviewed entries).

Member: dTDP-4-dehydrorhamnose 3,5-epimerase (EC 5.1.3.13). Genes: rfbC (H8K20_07860, A0A8J6IMK0)
  dTDP-4-dehydro-6-deoxy-alpha-D-glucose = dTDP-4-dehydro-beta-L-rhamnose [RHEA:16969]
Other members. Genes: rfbD (H8K20_07870, A0A8J6IKK3)
